SYPL2
Organism: Homo sapiens
Evidence: text mining, prediction, high-throughput screens or automatic expansion of pathway diagrams; not curated as such by hand
Identifier: Q5VXT5
Protein name: Synaptophysin-like protein 2

Text-mined or predicted regulation:
- Transcription factors without a cited paper, each regulates transcription of SYPL2: CEBPA, CTCF, EGR1, HNF4A, TFAP2C [PAZAR, DoRothEA confidence D]; MITF [HOCOMOCO, PAZAR, DoRothEA confidence C]

Intercellular roles and location: intracellular, transmembrane